# Fructose and mannose metabolism - Pituophis catenifer annectens (San Diego gophersnake)
KEGG pathway pcae00051
Organism: Pituophis catenifer annectens (San Diego gophersnake) (Eukaryotes > Animals > Reptiles > Squamata)
Projected from a reference pathway through KEGG orthologs, so not all of it need apply to this organism.
Class: Metabolism > Carbohydrate metabolism

GDP-Man biosynthesis, Man => GDP-Man (module M01015, complete in this genome)
(1) D-Mannose => D-Mannose 6-phosphate. ATP + D-Mannose <=> ADP + D-Mannose 6-phosphate (R01326, EC 2.7.1.1). Catalysed by hexokinase: HK3 (139309647), HK1 (139318043), 139318044.
(2) D-Mannose 6-phosphate <=> D-Mannose 1-phosphate (R01818, EC 5.4.2.8). Catalysed by phosphomannomutase: PMM1 (139319348), PMM2 (139325226).
(3) D-Mannose 1-phosphate => GDP-mannose. GTP + D-Mannose 1-phosphate <=> Diphosphate + GDP-mannose (R00885, EC 2.7.7.13). Catalysed by mannose-1-phosphate guanylyltransferase: GMPPB (139312379), GMPPA (139327353).

GDP-L-Fuc biosynthesis, GDP-Man => GDP-L-Fuc (module M01016, complete in this genome)
(1) GDP-mannose => GDP-4-dehydro-6-deoxy-D-mannose. GDP-mannose <=> GDP-4-dehydro-6-deoxy-D-mannose + H2O (R00888, EC 4.2.1.47). Catalysed by GDPmannose 4,6-dehydratase: GMDS (139316007).
(2) GDP-4-dehydro-6-deoxy-D-mannose => GDP-L-fucose. GDP-L-fucose + NADP+ <=> GDP-4-dehydro-6-deoxy-D-mannose + NADPH + H+ (R05692, EC 1.1.1.271). Catalysed by GDP-L-fucose synthase: GFUS (139315559).

Further reactions
  D-Fructose => D-Fructose 6-phosphate. ATP + D-Fructose <=> ADP + D-Fructose 6-phosphate (R00760, EC 2.7.1.1). Catalysed by hexokinase: HK3, HK1, 139318044.
  D-Fructose 6-phosphate => D-Fructose 1,6-bisphosphate. ATP + D-Fructose 6-phosphate <=> ADP + D-Fructose 1,6-bisphosphate (R00756, EC 2.7.1.11). Catalysed by 6-phosphofructokinase 1: PFKM (139312835), PFKL (139318551).
  D-Fructose 1,6-bisphosphate => D-Fructose 6-phosphate. D-Fructose 1,6-bisphosphate + H2O <=> D-Fructose 6-phosphate + Orthophosphate (R00762, EC 3.1.3.11). Catalysed by fructose-1,6-bisphosphatase I: 139313214, 139313215.
  D-Fructose 1,6-bisphosphate <=> D-Glyceraldehyde 3-phosphate. D-Fructose 1,6-bisphosphate <=> Glycerone phosphate + D-Glyceraldehyde 3-phosphate (R01068, EC 4.1.2.13). Catalysed by fructose-bisphosphate aldolase, class I: ALDOB (139313145), ALDOA (139317520).
  D-Glyceraldehyde 3-phosphate <=> Glycerone phosphate (R01015, EC 5.3.1.1). Catalysed by triosephosphate isomerase (TIM): TPI1 (139313070).
  beta-D-Fructose 2,6-bisphosphate => D-Fructose 6-phosphate. beta-D-Fructose 2,6-bisphosphate + H2O <=> D-Fructose 6-phosphate + Orthophosphate (R00763, EC 3.1.3.46). Catalysed by 6-phosphofructo-2-kinase / fructose-2,6-biphosphatase 3: PFKFB3 (139319976); fructose-2,6-bisphosphatase: TIGAR (139319318); 6-phosphofructo-2-kinase / fructose-2,6-biphosphatase 1: PFKFB1 (139312903); 6-phosphofructo-2-kinase / fructose-2,6-biphosphatase 2: PFKFB2 (139314231); 6-phosphofructo-2-kinase / fructose-2,6-biphosphatase 4: PFKFB4 (139309576).
  D-Fructose => D-Fructose 1-phosphate. ATP + D-Fructose <=> ADP + D-Fructose 1-phosphate (R00866, EC 2.7.1.3). Catalysed by ketohexokinase: KHK (139319115).
  D-Fructose 1-phosphate <=> Glycerone phosphate + D-Glyceraldehyde (R02568, EC 4.1.2.13). Catalysed by fructose-bisphosphate aldolase, class I: ALDOB, ALDOA.
  D-Glyceraldehyde => D-Glyceraldehyde 3-phosphate. ATP + D-Glyceraldehyde <=> ADP + D-Glyceraldehyde 3-phosphate (R01059, EC 2.7.1.28). Catalysed by triose/dihydroxyacetone kinase / FAD-AMP lyase (cyclizing): TKFC (139308338).
  beta-D-Fructose 2,6-bisphosphate => beta-D-Fructose 6-phosphate. beta-D-Fructose 2,6-bisphosphate + H2O <=> beta-D-Fructose 6-phosphate + Orthophosphate (R02731, EC 3.1.3.46). Catalysed by 6-phosphofructo-2-kinase / fructose-2,6-biphosphatase 3: PFKFB3; fructose-2,6-bisphosphatase: TIGAR.
  D-Sorbitol <=> D-Fructose. D-Sorbitol + NAD+ <=> D-Fructose + NADH + H+ (R00875, EC 1.1.1.14). Catalysed by L-iditol 2-dehydrogenase: SORD (139324042).
  D-Sorbitol <=> alpha-D-Glucose. D-Sorbitol + NADP+ <=> alpha-D-Glucose + NADPH + H+ (R01787, EC 1.1.1.21). Catalysed by aldehyde reductase: 139319983.
  L-Fucose 1-phosphate <=> GDP-L-fucose. GTP + L-Fucose 1-phosphate <=> Diphosphate + GDP-L-fucose (R01951, EC 2.7.7.30). Catalysed by fucose-1-phosphate guanylyltransferase: FPGT (139315187).
  L-Fuconate => 2-Dehydro-3-deoxy-L-fuconate. L-Fuconate <=> 2-Dehydro-3-deoxy-L-fuconate + H2O (R03688, EC 4.2.1.68). Catalysed by L-fuconate dehydratase: ENOSF1 (139315871).

Modules complete in this genome
  GDP-L-Fuc biosynthesis, GDP-Man => GDP-L-Fuc (M01016)
  GDP-Man biosynthesis, Man => GDP-Man (M01015)
